Aminobenzoate degradation - Beutenbergia cavernae
KEGG pathway bcv00627
Organism: Beutenbergia cavernae (Prokaryotes > Bacteria > Actinomycetota > Beutenbergia)
The steps and any description are KEGG's general ones. This genome's genes are matched to them by orthology.
Class: Metabolism > Xenobiotics biodegradation and metabolism

Reactions:
Benzoyl phosphate => Benzoate. Benzoyl phosphate + H2O <=> Benzoate + Orthophosphate (R01421, EC 3.6.1.7). Catalysed by acylphosphatase: Bcav_0496.
Benzamide => Benzoate. Benzamide + H2O <=> Benzoate + Ammonia (R05590, EC 3.5.1.4). Catalysed by amidase: Bcav_3669.

Compounds on the reference map, across all species:
Catechol; Anthranilate; Phenol; 4-Hydroxybenzoate; Benzoate; 2,3-Dihydroxybenzoate; 3,4-Dihydroxybenzoate; Benzaldehyde; Aniline; p-Benzoquinone; Benzoyl-CoA; Hydroquinone; 4-Aminobenzoate; 3-Hydroxyanthranilate; 4-Hydroxybenzaldehyde; 4-Hydroxy-3-methoxy-benzaldehyde; 4-Nitrophenol; Crotonoyl-CoA; 1,2,3-Trihydroxybenzene; (S)-3-Hydroxybutanoyl-CoA; Gallate; o-Methoxyphenol; (R)-Mandelate; (S)-Mandelate; 2-Aminophenol; alpha-Oxo-benzeneacetic acid; Phloroglucinol; 2-Maleylacetate; 4-Nitrocatechol; Anthraniloyl-CoA; 4-Hydroxyaniline; Hydroxylaminobenzene; Phenolic phosphate; Benzene-1,2,4-triol; 4-Hydroxybenzoyl-CoA; (S)-4-Hydroxymandelate; 4-Nitrophenyl phosphate; 4-Hydroxyphenylglyoxylate; 2-Pyrone-4,6-dicarboxylate; 2-Aminomuconate semialdehyde; (1E)-4-Oxobut-1-ene-1,2,4-tricarboxylate; 4-Carboxy-2-hydroxymuconate semialdehyde; 2-Amino-5-oxocyclohex-1-enecarbonyl-CoA; 3-O-Methylgallate; Benzoyl phosphate; Vanillyl alcohol; 4-Aminobenzenesulfonate; Terephthalate; Parathion; Aminoparathion; Paraoxon; Diethylthiophosphoric acid; Diethylphosphoric acid; Vanillate; 4-Carboxy-4'-sulfoazobenzene; 4-Sulfocatechol; 3-Sulfomuconate; 4-Sulfolactone; Dihydrophloroglucinol; Nitrobenzene; Nitrosobenzene; 2-Hydroxy-1,4-benzoquinone; (R)-Mandelamide; 1,4-Cyclohexanedione; Benzonitrile; Benzamide; Syringic acid; 3-Nitrophenol; 3-Hydroxyaminophenol; Aminohydroquinone; Phenylboronic acid; o-Nitrobenzoate; o-Hydroxylaminobenzoate; Cyclopropanecarboxylate; Cyclopropanecarboxyl-CoA; 3-Hydroxy-5-oxohexanoate; 3-Hydroxy-5-oxohexanoyl-CoA; Thiobenzamide; Thiobenzamide S-oxide; Thiobenzamide S,S-dioxide; 5-Carboxyvanillic acid; 4-Carboxy-2-hydroxy-6-methoxy-6-oxohexa-2,4-dienoate; 5,5'-Dehydrodivanillate; 2,2',3-Trihydroxy-3'-methoxy-5,5'-dicarboxybiphenyl; 4-[2-(5-Carboxy-2-hydroxy-3-methoxyphenyl)-2-oxoethylidene]-2-hydroxy-2-pentenedioate; 4-Aminocatechol

Related pathways:
Chlorocyclohexane and chlorobenzene degradation; Benzoate degradation; Tryptophan metabolism
